Organism: Triticum turgidum
Source: MapMan bin assignment (PLAZA 5.0)

Genes assigned to this bin (5):
TRITD4Bv1G017280, TRITD5Av1G229030, TRITD4Bv1G017270, TRITD4Bv1G061200, TRITD1Av1G191780

MapMan bin: Enzyme classification > EC_6 ligases > EC_6.1 ligase forming carbon-oxygen bond
Identifier: 50.6.1
Parent bin: Enzyme classification > EC_6 ligases
